Chronic myeloid leukemia - Leptonychotes weddellii (Weddell seal)
KEGG pathway lww05220
Organism: Leptonychotes weddellii (Weddell seal) (Eukaryotes > Animals > Mammals > Carnivora)
Projected from a reference pathway through KEGG orthologs, so not all of it need apply to this organism.
Class: Human Diseases > Cancer: specific types

[Interactions and regulation (reference wiring, genes placed by orthology)]
  ABL1 activates GRB2 and 102749241 [STAT5A]/102749665 [STAT5B].
  ABL1 activates the complex of CRKL + CBL and SHC1 group (SHC1, SHC2, SHC3, SHC4) by phosphorylation.
  ABL1 acts indirectly on MYC.
  The complex of CRKL + CBL activates PIK3CB group (PIK3CB, PIK3CD, PIK3CA, PIK3R2, PIK3R3, PIK3R1).
  PIK3CB group is linked to AKT3/AKT2/AKT1 via Phosphatidylinositol-3,4,5-trisphosphate.
  AKT3/AKT2/AKT1 activates CHUK/IKBKB/IKBKG and MDM2 by phosphorylation.
  AKT3/AKT2/AKT1 inhibits BAD and CDKN1B by phosphorylation.
  BAD inhibits BCL2L1.
  CHUK/IKBKB/IKBKG phosphorylates NFKBIA.
  MDM2 inhibits TP53.
  GRB2 activates GAB2 and SOS2/SOS1.
  GAB2 activates PIK3CB group and PTPN11/102736656 [PTPN11].
  SOS2/SOS1 activates HRAS group (HRAS, KRAS, NRAS, 115936553 [HRAS]).
  HRAS group activates BRAF/RAF1/ARAF.
  BRAF/RAF1/ARAF activates MAP2K1/MAP2K2 by phosphorylation.
  MAP2K1/MAP2K2 activates MAPK1/MAPK3 by phosphorylation.
  102749241 [STAT5A]/102749665 [STAT5B] induces expression of BCL2L1.
  NFKB1/RELA dissociates from NFKBIA.
  102727854 [CDKN2A] has lost its interaction with MDM2.
  TP53 induces expression of CDKN1A.
  CDKN1A inhibits the complex of CDK4/CDK6 + CCND1.
  The complex of CDK4/CDK6 + CCND1 phosphorylates RB1.
  102727854 [CDKN2A] has lost its interaction with the complex of CDK4/CDK6 + CCND1.
  TP53 has lost its interaction with CDKN1A, GADD45G/GADD45A/GADD45B, BAX, BAK1, DDB2 and POLK.
  E2F1/E2F2/E2F3 dissociates from RB1.
  TGFB1/TGFB2/TGFB3 activates the complex of TGFBR2 + TGFBR1.
  The complex of TGFBR2 + TGFBR1 activates SMAD3 by phosphorylation.
  SMAD4 binds SMAD3.
  MECOM activates the complex of HDAC1/HDAC2 + CTBP1.
  MECOM/RUNX1 activates the complex of HDAC1/HDAC2 + CTBP1.

[Genes]
  PIK3CB (102738988): phosphatidylinositol 4,5-bisphosphate 3-kinase catalytic subunit beta isoform isoform X1 [K00922; EC 2.7.1.153]
  PIK3CD (102743753): phosphatidylinositol 4,5-bisphosphate 3-kinase catalytic subunit delta isoform isoform X4 [K00922; EC 2.7.1.153]
  PIK3CA (102749194): phosphatidylinositol 4,5-bisphosphate 3-kinase catalytic subunit alpha isoform [K00922; EC 2.7.1.153]
  CDK4 (102746891): cyclin-dependent kinase 4 isoform X1 [K02089; EC 2.7.11.22]
  CDK6 (102737670): cyclin-dependent kinase 6 [K02091; EC 2.7.11.22]
  BAD (102728568): bcl2-associated agonist of cell death [K02158]
  BAX (102729504): apoptosis regulator BAX-like isoform X1 [K02159]
  NFKB1 (102732435): nuclear factor NF-kappa-B p105 subunit-like [K02580]
  PIK3R2 (102726443): phosphatidylinositol 3-kinase regulatory subunit beta [K02649]
  PIK3R3 (102728383): phosphoinositide-3-kinase regulatory subunit alpha/beta/delta [K02649]
  PIK3R1 (102751021): phosphatidylinositol 3-kinase regulatory subunit alpha isoform X1 [K02649]
  HRAS (102735541): GTPase HRas [K02833]
  115936553: GTPase HRas [K02833]
  SOS2 (102741455): son of sevenless homolog 2 [K03099]
  SOS1 (102745822): LOW QUALITY PROTEIN: son of sevenless homolog 1 [K03099]
  POLK (102728319): DNA polymerase kappa [K03511; EC 2.7.7.7]
  GRB2 (102743972): growth factor receptor-bound protein 2 [K04364]
  BRAF (102748850): serine/threonine-protein kinase B-raf isoform X1 [K04365; EC 2.7.11.1]
  RAF1 (102726914): RAF proto-oncogene serine/threonine-protein kinase isoform X1 [K04366; EC 2.7.11.1]
  MAP2K1 (102750302): dual specificity mitogen-activated protein kinase kinase 1 [K04368; EC 2.7.12.2]
  MAP2K2 (102745982): dual specificity mitogen-activated protein kinase kinase 2 [K04369; EC 2.7.12.2]
  MAPK1 (102727849): mitogen-activated protein kinase 1 [K04371; EC 2.7.11.24]
  MAPK3 (102730012): mitogen-activated protein kinase 3 [K04371; EC 2.7.11.24]
  MYC (102739954): myc proto-oncogene protein isoform X1 [K04377]
  TGFBR2 (102740086): TGF-beta receptor type-2 [K04388; EC 2.7.11.30]
  GADD45G (102734323): growth arrest and DNA damage-inducible protein GADD45 gamma [K04402]
  GADD45A (102739495): growth arrest and DNA damage-inducible protein GADD45 alpha [K04402]
  GADD45B (102748139): growth arrest and DNA damage-inducible protein GADD45 beta [K04402]
  CRKL (102741313): crk-like protein [K04438]
  TP53 (102726420): cellular tumor antigen p53 [K04451]
  AKT3 (102734291): RAC-gamma serine/threonine-protein kinase isoform X1 [K04456; EC 2.7.11.1]
  AKT2 (102747309): RAC-beta serine/threonine-protein kinase isoform X1 [K04456; EC 2.7.11.1]
  AKT1 (102749871): RAC-alpha serine/threonine-protein kinase isoform X2 [K04456; EC 2.7.11.1]
  MECOM (102740953): histone-lysine N-methyltransferase MECOM isoform X2 [K04462; EC 2.1.1.367]
  CHUK (102728853): inhibitor of nuclear factor kappa-B kinase subunit alpha isoform X1 [K04467; EC 2.7.11.10]
  CTBP1 (102726952): C-terminal-binding protein 1 [K04496; EC 1.1.1.428]
  SMAD4 (102738394): mothers against decapentaplegic homolog 4 [K04501]
  CCND1 (102747216): G1/S-specific cyclin-D1 [K04503]
  BCL2L1 (102727356): bcl-2-like protein 1 [K04570]
  TGFBR1 (102741398): TGF-beta receptor type-1-like [K04674; EC 2.7.11.30]
  CBL (102740110): E3 ubiquitin-protein ligase CBL [K04707; EC 2.3.2.27]
  NFKBIA (102725682): NF-kappa-B inhibitor alpha [K04734]
  RELA (102739707): transcription factor p65 [K04735]
  HDAC1 (102729230): histone deacetylase 1 isoform X2 [K06067; EC 3.5.1.98]
  HDAC2 (102733999): histone deacetylase 2 isoform X1 [K06067; EC 3.5.1.98]
  SHC1 (102738885): SHC-transforming protein 1 [K06279]
  RB1 (102737296): retinoblastoma-associated protein [K06618]
  ABL1 (102739037): tyrosine-protein kinase ABL1 [K06619; EC 2.7.10.2]
  E2F3 (102736623): transcription factor E2F3 isoform X1 [K06620]
  102727854: cyclin-dependent kinase inhibitor 2A [K06621]
  CDKN1B (102749650): cyclin-dependent kinase inhibitor 1B [K06624]
  CDKN1A (102737261): cyclin-dependent kinase inhibitor 1 [K06625]
  MDM2 (102730468): E3 ubiquitin-protein ligase Mdm2 isoform X1 [K06643; EC 2.3.2.27]
  IKBKB (102750184): inhibitor of nuclear factor kappa-B kinase subunit beta isoform X2 [K07209; EC 2.7.11.10]
  IKBKG (102742694): NF-kappa-B essential modulator [K07210]
  102736656: tyrosine-protein phosphatase non-receptor type 11-like [K07293; EC 3.1.3.48]
  PTPN11 (102743189): tyrosine-protein phosphatase non-receptor type 11 isoform X2 [K07293; EC 3.1.3.48]
  KRAS (102727145): GTPase KRas [K07827]
  NRAS (102746431): GTPase NRas [K07828]
  GAB2 (102746148): GRB2-associated-binding protein 2 [K08091]
  RUNX1 (102742597): runt-related transcription factor 1 [K08367]
  ARAF (102736249): serine/threonine-protein kinase A-Raf [K08845; EC 2.7.11.1]
  E2F2 (102749663): transcription factor E2F2 [K09389]
  DDB2 (102739956): DNA damage-binding protein 2 isoform X1 [K10140]
  102749241: signal transducer and activator of transcription 5A [K11223]
  102749665: signal transducer and activator of transcription 5B [K11224]
  TGFB1 (102747528): transforming growth factor beta-1 proprotein [K13375]
  TGFB2 (102727105): transforming growth factor beta-2 proprotein isoform X1 [K13376]
  TGFB3 (102738835): transforming growth factor beta-3 proprotein isoform X1 [K13377]
  BAK1 (102731986): bcl-2 homologous antagonist/killer [K14021]
  SHC2 (102727078): SHC-transforming protein 2 [K17447]
  SHC3 (102739229): SHC-transforming protein 3 [K17448]
  SHC4 (102732584): SHC-transforming protein 4 [K17449]
  E2F1 (102743808): transcription factor E2F1 [K17454]
  SMAD3 (102730318): mothers against decapentaplegic homolog 3 [K23605]
